RNA biosynthesis > organelle machinery > RNA polymerase activities > plastid-encoded RNA polymerase (PEP) complex > regulatory co-factor components > component TAC15
Eucalyptus grandis, MapMan bin assignment (PLAZA 5.0)

Identifier: 15.6.1.2.3.5
Parent bin: RNA biosynthesis > organelle machinery > RNA polymerase activities > plastid-encoded RNA polymerase (PEP) complex > regulatory co-factor components

Genes assigned to this bin (4):
- Eucgr.K00030
- Eucgr.K00356
- Eucgr.K00434
- LOC104424559 (transcription termination factor MTERF8, chloroplastic)
